Organism: Acipenser ruthenus. Proteins placed by automatic annotation (unreviewed entries).

Sub-pathway: glutaryl-CoA from L-lysine
Step 1 of 6: saccharopine dehydrogenase (NAD(+), L-glutamate-forming) (EC 1.5.1.9); saccharopine dehydrogenase (NADP(+), L-lysine-forming) (EC 1.5.1.8). Genes: EOD39_11937 (A0A662YRQ0)
  L-saccharopine + NAD(+) + H2O = (S)-2-amino-6-oxohexanoate + L-glutamate + NADH + H(+) [RHEA:24520]
  L-saccharopine + NADP(+) + H2O = L-lysine + 2-oxoglutarate + NADPH + H(+) [RHEA:19373]

Pathway: L-lysine degradation via saccharopine pathway (amino-acid degradation) in Acipenser ruthenus.
